Guanine degradation in Puniceibacterium antarcticum

Class: Purine metabolism. Proteins placed by automatic annotation (unreviewed entries).

Sub-pathway: xanthine from guanine
Step 1 of 1: guanine deaminase (EC 3.5.4.3). Genes: P775_17980 (A0A2G8RAE1)
  guanine + H2O + H(+) = xanthine + NH4(+) [RHEA:14665]
